Organism: Vitis vinifera. Proteins placed by automatic annotation (unreviewed entries).

Member: serine C-palmitoyltransferase (EC 2.3.1.50). Genes: VIT_17s0000g00500 (D7SH55)
  L-serine + hexadecanoyl-CoA + H(+) = 3-oxosphinganine + CO2 + CoA [RHEA:14761]
Other members. Genes: VIT_14s0068g01300 (D7SVJ4), VIT_11s0016g03130 (D7TBG6)

Pathway: sphingolipid metabolism (lipid metabolism) in Vitis vinifera.
